# Protein biosynthesis > translation termination

Organism: Setaria viridis
Source: MapMan bin assignment (PLAZA 5.0)

Protein biosynthesis > translation termination > ribosome recycling factor (RLI/ABCE) (2):
LOC117867078, LOC117834779

Identifier: 17.6
Parent bin: Protein biosynthesis
Child terms with annotated genes: Protein biosynthesis > translation termination > ribosome recycling factor (RLI/ABCE) (2)
